Phytohormone action > signalling peptides > NCRP (non-cysteine-rich-peptide) category > DVL/ROT-peptide activity
Medicago truncatula, MapMan bin assignment (PLAZA 5.0)

Identifier: 11.10.1.6
Parent bin: Phytohormone action > signalling peptides > NCRP (non-cysteine-rich-peptide) category
Child terms with annotated genes: Phytohormone action > signalling peptides > NCRP (non-cysteine-rich-peptide) category > DVL/ROT-peptide activity > DVL/RTFL-precursor polypeptide (15)

Phytohormone action > signalling peptides > NCRP (non-cysteine-rich-peptide) category > DVL/ROT-peptide activity > DVL/RTFL-precursor polypeptide (15):
- Medtr1g047840
- Medtr1g063830
- Medtr1g093650
- Medtr2g022110
- Medtr2g088240
- Medtr2g097570
- Medtr3g067980
- Medtr4g064520
- Medtr4g132220
- Medtr5g023120
- Medtr5g080260
- Medtr7g018430
- Medtr7g101850
- Medtr7g117490
- Medtr8g023610
